Organism: Tarenaya hassleriana
Source: MapMan bin assignment (PLAZA 5.0)

Genes assigned to this bin (1):
- THA.LOC104810347

MapMan bin: Vesicle trafficking > post-Golgi trafficking > vesicle tethering > HOPS/CORVET tethering complexes > CORVET-specific component VPS3
Identifier: 22.3.4.9.7
Parent bin: Vesicle trafficking > post-Golgi trafficking > vesicle tethering > HOPS/CORVET tethering complexes
